Fructose catabolism

Organism: Xenopus tropicalis
Source: Reactome R-XTR-70350; GO: obsolete fructose catabolic process to hydroxyacetone phosphate and glyceraldehyde-3-phosphate (GO:0061624)

Inferred computationally, by protein orthology, from the curated human pathway; names of forms and residue numbers follow that pathway's proteins.

Parent pathway: Fructose metabolism

PMID: 5823111, 8213607

Steps in order:

(1) ALDOB tetramer cleaves Fru-1-P to GA and DHAP
Inputs: beta-D-Fru 1-P
Outputs: GA + DHAP
Compartment: cytosol
Catalyst: ALDOB tetramer, fructose-1-phosphate aldolase activity
Where:
  beta-D-Fru 1-P = beta-D-fructofuranose 1-phosphate(2-)
  GA = D-glyceraldehyde
  DHAP = glycerone phosphate(2-)
  ALDOB tetramer = complex of 4 ALDOB
PMID: 5777313, 13093749, 5353106, 8535439, 9610797, 11679716, 805723
Next: step 2
Leads on, in another pathway, to: TPI1 dimer isomerizes DHAP to GA3P (in Glycolysis)

(2) ALDH1A1 oxidises GA to DGA
Inputs: GA + H2O + NAD
Outputs: 2 H+ + DGA + NADH
Compartment: cytosol
Catalyst: ALDH1A1 tetramer, aldehyde dehydrogenase (NAD+) activity (EC 1.2.1.3)
Where:
  DGA = D-glycerate
  ALDH1A1 tetramer = complex of 4 aldh1a1
PMID: 23444097

Genes (2): aldh1a1, aldob